Organism: Rummeliibacillus stabekisii PP9, genome GCF_001617605.1 (Bacilli); 2 of 8 orthologous groups of one pathway present.

- dxs, Deoxyxylulose-5-phosphate synthase (COG1154; EC 2.2.1.7): ATY39_RS04945 (WP_066786679.1, 636 aa)
  D-glyceraldehyde 3-phosphate + pyruvate + H(+) = 1-deoxy-D-xylulose 5-phosphate + CO2
- pdxK, Pyridoxal/pyridoxine/pyridoxamine kinase (COG2240; EC 2.7.1.35): ATY39_RS06605 (WP_066787559.1, 287 aa)
  pyridoxal + ATP = pyridoxal 5'-phosphate + ADP + H(+)
Not found in this genome: PdxB (COG1052), pdxA (COG1995), pdxJ (COG0854), pdxH (COG0259), SNZ1 (COG0214), SNZ2 (COG0311)

Pathway or system: Pyridoxal phosphate biosynthesis.
